Protein biosynthesis > ribosome biogenesis > small ribosomal subunit (SSU) > SSU proteome > component RPS7
Secale cereale, MapMan bin assignment (PLAZA 5.0)

Identifier: 17.1.3.1.8
Parent bin: Protein biosynthesis > ribosome biogenesis > small ribosomal subunit (SSU) > SSU proteome

Genes assigned to this bin (2):
- GWHGASIY001637
- GWHGASIY038802
